Phenylalanine metabolism - Fontisubflavum oceani
KEGG pathway rhoc00360
Organism: Fontisubflavum oceani (Prokaryotes > Bacteria > Alphaproteobacteria > Fontisubflavum)
Projected from a reference pathway through KEGG orthologs, so not all of it need apply to this organism.
Class: Metabolism > Amino acid metabolism

[Phenylacetate degradation, phenylaxetate => acetyl-CoA/succinyl-CoA (module M00878, partly present)]
Step 1: Phenylacetic acid => Phenylacetyl-CoA. ATP + Phenylacetic acid + CoA <=> AMP + Diphosphate + Phenylacetyl-CoA (R02539, EC 6.2.1.30). Catalysed by phenylacetate-CoA ligase: paaK (QTA57_05300).
Step 2: Phenylacetyl-CoA => 2-(1,2-Epoxy-1,2-dihydrophenyl)acetyl-CoA. Phenylacetyl-CoA + Oxygen + NADPH + H+ <=> 2-(1,2-Epoxy-1,2-dihydrophenyl)acetyl-CoA + H2O + NADP+ (R09838, EC 1.14.13.149). Catalysed by ring-1,2-phenylacetyl-CoA epoxidase subunit PaaA: paaA (QTA57_05320); ring-1,2-phenylacetyl-CoA epoxidase subunit PaaB: paaB (QTA57_05325); ring-1,2-phenylacetyl-CoA epoxidase subunit PaaC: paaC (QTA57_05330); ring-1,2-phenylacetyl-CoA epoxidase subunit PaaD: paaD (QTA57_05335); ring-1,2-phenylacetyl-CoA epoxidase subunit PaaE: QTA57_05340.
Step 3: 2-(1,2-Epoxy-1,2-dihydrophenyl)acetyl-CoA <=> 2-Oxepin-2(3H)-ylideneacetyl-CoA (R09837, EC 5.3.3.18). Catalysed by 2-(1,2-epoxy-1,2-dihydrophenyl)acetyl-CoA isomerase: QTA57_13280.
Step 4: 2-Oxepin-2(3H)-ylideneacetyl-CoA => 3-Oxo-5,6-dehydrosuberyl-CoA semialdehyde. 2-Oxepin-2(3H)-ylideneacetyl-CoA + H2O <=> 3-Oxo-5,6-dehydrosuberyl-CoA semialdehyde (R09836, EC 3.3.2.12). Catalysed by oxepin-CoA hydrolase / 3-oxo-5,6-dehydrosuberyl-CoA semialdehyde dehydrogenase: paaZ (QTA57_05310).
Step 5: 3-Oxo-5,6-dehydrosuberyl-CoA semialdehyde => 3-Oxo-5,6-dehydrosuberyl-CoA. 3-Oxo-5,6-dehydrosuberyl-CoA semialdehyde + NADP+ + H2O <=> 3-Oxo-5,6-dehydrosuberyl-CoA + NADPH + H+ (R09820, EC 1.2.1.91). Catalysed by oxepin-CoA hydrolase / 3-oxo-5,6-dehydrosuberyl-CoA semialdehyde dehydrogenase: paaZ.
Step 6: 3-Oxo-5,6-dehydrosuberyl-CoA => 5-Carboxy-2-pentenoyl-CoA. 3-Oxo-5,6-dehydrosuberyl-CoA + CoA <=> 5-Carboxy-2-pentenoyl-CoA + Acetyl-CoA (R09839, EC 2.3.1.223). Catalysed by 2-(1,2-epoxy-1,2-dihydrophenyl)acetyl-CoA isomerase: QTA57_13280.
Step 7: 5-Carboxy-2-pentenoyl-CoA => (3S)-3-Hydroxyadipyl-CoA. Reaction R06942. No gene is listed for this step.
Step 8: (3S)-3-Hydroxyadipyl-CoA => 3-Oxoadipyl-CoA. (3S)-3-Hydroxyadipyl-CoA + NAD+ <=> 3-Oxoadipyl-CoA + NADH + H+ (R06941, EC 1.1.1.157). Catalysed by 3-hydroxybutyryl-CoA dehydrogenase: QTA57_00620, QTA57_07160.
Step 9: 3-Oxoadipyl-CoA => Succinyl-CoA. Reaction R00829. No gene is listed for this step.

[Further reactions]
- trans-Cinnamate => cis-3-(3-Carboxyethenyl)-3,5-cyclohexadiene-1,2-diol. trans-Cinnamate + Oxygen + NADH + H+ <=> cis-3-(3-Carboxyethenyl)-3,5-cyclohexadiene-1,2-diol + NAD+ (R06783, EC 1.14.12.19). Catalysed by 3-phenylpropionate/trans-cinnamate dioxygenase ferredoxin reductase component: QTA57_05915.
- trans-3-Hydroxycinnamate => trans-2,3-Dihydroxycinnamate. trans-3-Hydroxycinnamate + Oxygen + NADH + H+ <=> trans-2,3-Dihydroxycinnamate + H2O + NAD+ (R06787, EC 1.14.13.127). Catalysed by 3-(3-hydroxy-phenyl)propionate hydroxylase: QTA57_02620.
- 3-(3-Hydroxyphenyl)propanoic acid => 3-(2,3-Dihydroxyphenyl)propanoate. 3-(3-Hydroxyphenyl)propanoic acid + Oxygen + NADH + H+ <=> 3-(2,3-Dihydroxyphenyl)propanoate + H2O + NAD+ (R06786, EC 1.14.13.127). Catalysed by 3-(3-hydroxy-phenyl)propionate hydroxylase: QTA57_02620.
- Phenylpropanoate => cis-3-(Carboxy-ethyl)-3,5-cyclo-hexadiene-1,2-diol. Phenylpropanoate + Oxygen + NADH + H+ <=> cis-3-(Carboxy-ethyl)-3,5-cyclo-hexadiene-1,2-diol + NAD+ (R06782, EC 1.14.12.19). Catalysed by 3-phenylpropionate/trans-cinnamate dioxygenase ferredoxin reductase component: QTA57_05915.
- Phenylacetyl-CoA => Phenylacetic acid. Phenylacetyl-CoA + H2O <=> Phenylacetic acid + CoA (R09840, EC 3.1.2.-). Catalysed by acyl-CoA thioesterase: paaI (QTA57_05305).
- Phenylpyruvate <=> L-Phenylalanine. L-Phenylalanine + 2-Oxoglutarate <=> Phenylpyruvate + L-Glutamate (R00694, EC 2.6.1.1, 2.6.1.57, 2.6.1.9). Catalysed by aspartate aminotransferase: QTA57_16490; histidinol-phosphate aminotransferase: hisC (QTA57_02405); aromatic-amino-acid transaminase: QTA57_06605.
- Phenylpyruvate => 2-Hydroxyphenylacetate. Phenylpyruvate + Oxygen <=> 2-Hydroxyphenylacetate + CO2 (R01372, EC 1.13.11.27). Catalysed by 4-hydroxyphenylpyruvate dioxygenase: hppD (QTA57_00895).
- D-Phenylalanine <=> Phenylpyruvate. D-Phenylalanine + 2-Oxoglutarate <=> Phenylpyruvate + D-Glutamate (R01582, EC 2.6.1.21). Catalysed by D-alanine transaminase: QTA57_05655.
- 2-Phenylacetamide => Phenylacetic acid. 2-Phenylacetamide + H2O <=> Phenylacetic acid + Ammonia (R02540, EC 3.5.1.4). Catalysed by amidase: QTA57_15175.
- L-Phenylalanine => 2-Phenylacetamide. L-Phenylalanine + Oxygen <=> 2-Phenylacetamide + CO2 (R00698, EC 1.11.1.21). Catalysed by catalase-peroxidase: katG (QTA57_08950).
